MapMan bin: Lipid metabolism > glycerolipid metabolism > glycerolipid degradation > glycerol metabolism > glycerol-3-phosphatase
Species: Glycine max
Database: MapMan bin assignment (MapMan store resource 533)
Identifier: 5.2.10.3.1
Parent bin: Lipid metabolism > glycerolipid metabolism > glycerolipid degradation > glycerol metabolism

Genes assigned to this bin (1):
- LOC100786174 (putative (DL)-glycerol-3-phosphatase 2)
